A KEGG organism pathway
Organism: Methylovirgula sp. HY1 (Prokaryotes > Bacteria > Alphaproteobacteria > Methylovirgula)
Genes are placed on KEGG's reference pathway by orthology. The organism may not use every step.
Only part of this genome's gene assignments is listed here.

## Interactions and regulation (reference wiring, genes placed by orthology)
* Key: -> activation, -| inhibition, => induced expression, =| repressed expression, --- binding, -+- dissociation, ..> indirect effect, -/- lost interaction, ... state change.
* cheA_1/cheA_2 -> cheB_1/cheB_2 (phosphorylation)
* fliM ..> motA

## Genes
* cheR (MHY1_02211): chemotaxis protein methyltransferase CheR [K00575; EC 2.1.1.80]
* cheR2 (MHY1_03095): chemotaxis protein methyltransferase CheR [K00575; EC 2.1.1.80]
* fliM (MHY1_01540): flagellar motor switch protein FliM [K02416]
* motA (MHY1_01541): chemotaxis protein MotA [K02556]
* cheA_1 (MHY1_02213): two-component system, chemotaxis family, sensor kinase CheA [K03407; EC 2.7.13.3]
* cheA_2 (MHY1_03099): two-component system, chemotaxis family, sensor kinase CheA [K03407; EC 2.7.13.3]
* cheD (MHY1_02208): chemotaxis protein CheD [K03411; EC 3.5.1.44]
* cheB_1 (MHY1_02210): two-component system, chemotaxis family, protein-glutamate methylesterase/glutaminase [K03412; EC 3.1.1.61, 3.5.1.44]
* cheB_2 (MHY1_03096): two-component system, chemotaxis family, protein-glutamate methylesterase/glutaminase [K03412; EC 3.1.1.61, 3.5.1.44]

This pathway is Bacterial chemotaxis - Methylovirgula sp. HY1.
KEGG pathway mehy02030
Class: Cellular Processes > Cell motility
